Sulfur metabolism - Qipengyuania spongiae
KEGG pathway qsp00920
Organism: Qipengyuania spongiae (Prokaryotes > Bacteria > Alphaproteobacteria > Qipengyuania)
Derived from the reference map by orthology, which does not show that the pathway is active here.
Class: Metabolism > Energy metabolism

Cysteine biosynthesis, serine => cysteine (module M00021, complete in this genome):
1. L-Serine => O-Acetyl-L-serine. L-Serine + Acetyl-CoA <=> O-Acetyl-L-serine + CoA (R00586, EC 2.3.1.30). Catalysed by serine O-acetyltransferase: L1F33_07195.
2. O-Acetyl-L-serine + Hydrogen sulfide => L-Cysteine. O-Acetyl-L-serine + Hydrogen sulfide <=> L-Cysteine + Acetate (R00897, EC 2.5.1.47). Catalysed by cysteine synthase: L1F33_05900, cysK (L1F33_11350).

Assimilatory sulfate reduction, sulfate => H2S (module M00176, partly present):
1. Sulfate <=> Adenylyl sulfate. ATP + Sulfate <=> Diphosphate + Adenylyl sulfate (R00529, EC 2.7.7.4). Catalysed by bifunctional enzyme CysN/CysC: cysC (L1F33_00555), L1F33_04895; sulfate adenylyltransferase subunit 2: cysD (L1F33_04890).
2. Adenylyl sulfate => 3'-Phosphoadenylyl sulfate. ATP + Adenylyl sulfate <=> ADP + 3'-Phosphoadenylyl sulfate (R00509, EC 2.7.1.25). Catalysed by bifunctional enzyme CysN/CysC: cysC, L1F33_04895.
3. 3'-Phosphoadenylyl sulfate => Sulfite. Thioredoxin + 3'-Phosphoadenylyl sulfate <=> Thioredoxin disulfide + Sulfite + Adenosine 3',5'-bisphosphate (R02021, EC 1.8.4.8). Catalysed by phosphoadenosine phosphosulfate reductase: L1F33_04880.
4. Sulfite <=> Hydrogen sulfide. Hydrogen sulfide + 3 NADP+ + 3 H2O <=> Sulfite + 3 NADPH + 3 H+ (R00858, EC 1.8.1.2). Catalysed by sulfite reductase (NADPH) hemoprotein beta-component: L1F33_04870.

Further reactions:
* 3-(Methylthio)propanoyl-CoA => 3-(Methylthio)acryloyl-CoA. 3-(Methylthio)propanoyl-CoA + Acceptor <=> 3-(Methylthio)acryloyl-CoA + Reduced acceptor (R11130, EC 1.3.99.41). Catalysed by 3-(methylsulfanyl)propanoyl-CoA dehydrogenase: L1F33_03165, L1F33_11340.
* 3'-Phosphoadenylyl sulfate => Adenylyl sulfate. 3'-Phosphoadenylyl sulfate + H2O <=> Adenylyl sulfate + Orthophosphate (R00508, EC 3.1.3.7). Catalysed by 3'(2'), 5'-bisphosphate nucleotidase: L1F33_00550.
* O-Succinyl-L-homoserine + Hydrogen sulfide => Succinate + L-Homocysteine. O-Succinyl-L-homoserine + Hydrogen sulfide <=> L-Homocysteine + Succinate (R01288, EC 2.5.1.-). Catalysed by O-succinylhomoserine sulfhydrylase: L1F33_07765.
* Hydrogen sulfide => Polysulfide. n Hydrogen sulfide + n Quinone <=> Polysulfide + n Hydroquinone (R10152, EC 1.8.5.4). Catalysed by sulfide:quinone oxidoreductase: L1F33_08445.
* Thiosulfate => Sulfite. Thiosulfate + Cyanide ion <=> Sulfite + Thiocyanate (R01931, EC 2.8.1.1). Catalysed by thiosulfate/3-mercaptopyruvate sulfurtransferase: L1F33_06045.
* L-Homoserine => O-Succinyl-L-homoserine. Succinyl-CoA + L-Homoserine <=> CoA + O-Succinyl-L-homoserine (R01777, EC 2.3.1.46). Catalysed by homoserine O-acetyltransferase/O-succinyltransferase: L1F33_01100.
* Alkanesulfonate => Sulfite. Alkanesulfonate + Reduced FMN + Oxygen <=> Aldehyde + FMN + Sulfite + H2O (R07210, EC 1.14.14.5). Catalysed by FMN reductase: L1F33_00220.
* Methanesulfonic acid => Sulfite. Methanesulfonic acid + Reduced FMN + Oxygen <=> FMN + Sulfite + H2O + Formaldehyde (R10206, EC 1.14.14.34, 1.14.14.5). Catalysed by FMN reductase: L1F33_00220.

Modules complete in this genome:
* Cysteine biosynthesis, serine => cysteine (M00021)
